Responses to stimuli: biotic stimuli and stresses

Organism: Asparagus officinalis
Source: Plant Reactome R-AOF-9612650; GO: response to stimulus (GO:0050896)

Inferred computationally, by protein orthology, from the curated rice pathway; names of forms and residue numbers follow that pathway's proteins.

Sub-pathways:
- Recognition of fungal and bacterial pathogens and immunity response

Members (sub-pathways included) (7): A4U43_C03F12760, A4U43_C04F15720, A4U43_C07F2430, LOC109831775, LOC109839941, LOC109843988, LOC109851037